Pathway: Alcoholism - Mus caroli (Ryukyu mouse)
KEGG pathway mcal05034
Organism: Mus caroli (Ryukyu mouse) (Eukaryotes > Animals > Mammals > Rodents)
Genes are placed on KEGG's reference pathway by orthology. The organism may not use every step.
Class: Human Diseases > Substance dependence

Interactions and regulation (reference wiring, genes placed by orthology):
- Key: -> activation, -| inhibition, => induced expression, =| repressed expression, --- binding, -+- dissociation, ..> indirect effect, -/- lost interaction, ... state change.
- Ethanol -| Grin1 group (Grin1, Grin2a, Grin2b, Grin2c, Grin2d, Grin3a, Grin3b)
- Hdac1 group (Hdac1, Hdac2, Hdac3, Hdac4, Hdac5, Hdac6, Hdac7, Hdac8, Hdac9, Hdac10, Hdac11) --- the complex of H2ac20 group (H2ac20, H2aj, H2ax, Macroh2a2, H2az2, H2ac25, Macroh2a1, 110286167 [H2A], 110286184 [H2A], 110286366 [H2A], 110286981 [H2A], 110287310 [H2A], 110287434 [H2A], 110289846 [H2A], 110291267 [H2A], 110293432 [H2A], 110294102 [H2A], 110307887 [H2A], 110308101 [H2A], 110308102 [H2A], 110308103 [H2A], 110308113 [H2A], 110308158 [H2A], 110308462 [H2A], 110308465 [H2A], 110308656 [H2A]) + H2bc26 group (H2bc26, 110286454 [H2B], 110291049 [H2B], 110291269 [H2B], 110305686 [H2B], 110308104 [H2B], 110308105 [H2B], 110308107 [H2B], 110308108 [H2B], 110308159 [H2B], 110308608 [H2B], 110308653 [H2B], 110308657 [H2B], 110308660 [H2B])
- Hat1 --- the complex of H4c9 group (H4c9, H4c1, 110288662 [H4], 110289164 [H4], 110291270 [H4], 110296703 [H4], 110308112 [H4], 110308114 [H4], 110308658 [H4]) + H3-3a group (H3-3a, H3-3b, H3-4, H4c2, 110286628 [H3], 110291881 [H3], 110296051 [H3], 110308099 [H3], 110308109 [H3], 110308115 [H3], 110308654 [H3], 110308655 [H3], 115029089 [H3])
- Dopamine -> Drd2; Drd1
- Drd2 -> Gnai3 group (Gnai3, Gnai1, Gnai2, Gnao1, Gnb1, Gnb2, Gnb3, Gnb4, Gnb5, Gng2, Gng3, Gng4, Gng5, Gng7, Gng8, Gng10, Gng11, Gng12, Gng14, Gng13, Gngt1, Gngt2)
- Gnai3 group -> Adcy5
- Adcy5 -> 3',5'-Cyclic AMP
- 3',5'-Cyclic AMP -> Prkacb/Prkaca
- Prkacb/Prkaca -> Creb1 group (Creb1, Atf2, Atf4, Creb3l1, Creb3l4, Creb3, Creb3l2, Creb3l3, Creb5, Atf6b) (phosphorylation)
- Creb1 group => Crh; Npy; Bdnf
- Bdnf -> Ntrk2
- Drd1 -> Gnas/110308334 [GNAS]
- Gnas/110308334 [GNAS] -> Adcy5
- Ethanol -| Slc29a2/Slc29a3/Slc29a1
- Adenosine -> Adora2a/Adora2b
- Adora2a/Adora2b -> Gnas/110308334 [GNAS]
- Sos2/Sos1 -> Hras/Kras/Nras
- Hras/Kras/Nras -> Araf/Braf/Raf1
- Araf/Braf/Raf1 -> Map2k1 (phosphorylation)
- Map2k1 -> Mapk3/Mapk1 (phosphorylation)
- Mapk3/Mapk1 => Pdyn (indirect effect)
- Calm3 group (Calm3, Calml4, Calm1, Calml3, Calm2, 110286582 [CALM], 110286675 [CALM], 110294847 [CALM], 110308601 [CALM]) -> Camkk1/Camkk2; Hras/Kras/Nras
- Mapk3/Mapk1 -> Creb1 group (indirect effect)
- Creb1 group => Fosb
- Camkk1/Camkk2 -> Camk4
- Camk4 -> Creb1 group (phosphorylation)
- Pkia -| Prkacb/Prkaca
- Prkacb/Prkaca -> Ppp1r1b; Grin1 group (phosphorylation)
- Ppp1r1b -| Ppp1ca group (Ppp1ca, Ppp1cb, Ppp1cc, 110288037 [PPP1C])
- Ppp1ca group -| Grin1 group (dephosphorylation)

Genes:
- Maoa (110286552): amine oxidase [flavin-containing] A [K00274; EC 1.4.3.4]
- Maob (110287084): amine oxidase [flavin-containing] B [K00274; EC 1.4.3.4]
- Th (110298803): tyrosine 3-monooxygenase isoform X1 [K00501; EC 1.14.16.2]
- Camkk1 (110304944): calcium/calmodulin-dependent protein kinase kinase 1 [K00908; EC 2.7.11.17]
- Ddc (110305561): aromatic-L-amino-acid decarboxylase [K01593; EC 4.1.1.28, 4.1.1.105]
- 110286582: calmodulin [K02183]
- 110286675: calmodulin-alpha-like [K02183]
- 110294847: calmodulin-like [K02183]
- Calm3 (110297869): calmodulin-3 [K02183]
- Calml4 (110302040): calmodulin-like protein 4 isoform X2 [K02183]
- Calm1 (110306434): calmodulin-1 [K02183]
- Calml3 (110308577): calmodulin-like protein 3 [K02183]
- 110308601: calmodulin-4 [K02183]
- Calm2 (110312637): calmodulin-2 [K02183]
- Hras (110297313): GTPase HRas isoform X2 [K02833]
- Sos2 (110306968): son of sevenless homolog 2 isoform X1 [K03099]
- Sos1 (110312423): son of sevenless homolog 1 [K03099]
- Drd1 (110308359): D(1A) dopamine receptor [K04144]
- Drd2 (110301511): D(2) dopamine receptor isoform X2 [K04145]
- Adora2a (110303741): adenosine receptor A2a [K04266]
- Adora2b (110305306): adenosine receptor A2b [K04267]
- Prkacb (110290795): cAMP-dependent protein kinase catalytic subunit beta isoform X2 [K04345; EC 2.7.11.11]
- Prkaca (110300173): cAMP-dependent protein kinase catalytic subunit alpha isoform X1 [K04345; EC 2.7.11.11]
- Gng12 (110296551): guanine nucleotide-binding protein G(I)/G(S)/G(O) subunit gamma-12 [K04347]
- Gng14 (110300627): putative guanine nucleotide-binding protein G(I)/G(S)/G(O) subunit gamma-14 [K04347]
- Bdnf (110285237): LOW QUALITY PROTEIN: brain-derived neurotrophic factor [K04355]
- Ntrk2 (110307883): BDNF/NT-3 growth factors receptor isoform X1 [K04360; EC 2.7.10.1]
- Grb2 (110304772): growth factor receptor-bound protein 2 isoform X1 [K04364]
- Braf (110295945): serine/threonine-protein kinase B-raf isoform X5 [K04365; EC 2.7.11.1]
- Raf1 (110296919): RAF proto-oncogene serine/threonine-protein kinase isoform X1 [K04366; EC 2.7.11.1]
- Map2k1 (110301502): dual specificity mitogen-activated protein kinase kinase 1 [K04368; EC 2.7.12.2]
- Mapk3 (110297836): mitogen-activated protein kinase 3 [K04371; EC 2.7.11.24]
- Mapk1 (110311382): mitogen-activated protein kinase 1 [K04371; EC 2.7.11.24]
- Atf4 (110310868): cyclic AMP-dependent transcription factor ATF-4 [K04374]
- Atf2 (110286367): cyclic AMP-dependent transcription factor ATF-2 isoform X1 [K04450]
- Gnao1 (110299754): guanine nucleotide-binding protein G(o) subunit alpha isoform X1 [K04534]
- Gnb1 (110292306): guanine nucleotide-binding protein G(I)/G(S)/G(T) subunit beta-1 [K04536]
- Gnb2 (110294718): guanine nucleotide-binding protein G(I)/G(S)/G(T) subunit beta-2 [K04537]
- Gnb4 (110290992): guanine nucleotide-binding protein subunit beta-4 isoform X1 [K04538]
- Gnb5 (110301552): guanine nucleotide-binding protein subunit beta-5 [K04539]
- Gng3 (110285794): guanine nucleotide-binding protein G(I)/G(S)/G(O) subunit gamma-3 [K04540]
- Gng4 (110308267): guanine nucleotide-binding protein G(I)/G(S)/G(O) subunit gamma-4 [K04541]
- Gng5 (110291468): guanine nucleotide-binding protein G(I)/G(S)/G(O) subunit gamma-5 [K04542]
- Gng7 (110303682): guanine nucleotide-binding protein G(I)/G(S)/G(O) subunit gamma-7 [K04543]
- Gng8 (110299246): guanine nucleotide-binding protein G(I)/G(S)/G(O) subunit gamma-8 [K04544]
- Gng10 (110292758): guanine nucleotide-binding protein G(I)/G(S)/G(O) subunit gamma-10 [K04545]
- Gng11 (110296688): guanine nucleotide-binding protein G(I)/G(S)/G(O) subunit gamma-11 [K04546]
- Gng13 (110283696): guanine nucleotide-binding protein G(I)/G(S)/G(O) subunit gamma-13 [K04547]
- Gngt1 (110296864): guanine nucleotide-binding protein G(T) subunit gamma-T1 [K04548]
- Gngt2 (110305185): guanine nucleotide-binding protein G(I)/G(S)/G(O) subunit gamma-T2 [K04549]
- Gnai3 (110290775): guanine nucleotide-binding protein G(k) subunit alpha [K04630]
- Gnai1 (110294623): guanine nucleotide-binding protein G(i) subunit alpha-1 [K04630]
- Gnai2 (110301809): guanine nucleotide-binding protein G(i) subunit alpha-2 [K04630]
- Gnas (110308282): guanine nucleotide-binding protein G(s) subunit alpha isoforms XLas isoform X1 [K04632]
- 110308334: neuroendocrine secretory protein 55 [K04632]
- Slc6a3 (110307893): solute carrier family 6 (neurotransmitter transporter, dopamine) member 3 [K05036]
- Grin1 (110285719): glutamate receptor ionotropic, NMDA 1 isoform X1 [K05208]
- Grin2a (110311574): glutamate receptor ionotropic, NMDA 2A [K05209]
- Grin2b (110296148): glutamate receptor ionotropic, NMDA 2B [K05210]
- Grin2c (110305122): glutamate receptor ionotropic, NMDA 2C [K05211]
- Grin2d (110298186): glutamate receptor ionotropic, NMDA 2D [K05212]
- Grin3a (110293036): glutamate receptor ionotropic, NMDA 3A isoform X1 [K05213]
- Grin3b (110303636): glutamate receptor ionotropic, NMDA 3B [K05214]
- Npy (110296960): pro-neuropeptide Y [K05232]
- Crh (110292023): corticoliberin [K05256]
- Camk4 (110284636): calcium/calmodulin-dependent protein kinase type IV isoform X2 [K05869; EC 2.7.11.17]
- Creb1 (110285614): cyclic AMP-responsive element-binding protein 1 isoform X2 [K05870]
- Hdac1 (110292292): histone deacetylase 1 isoform X1 [K06067; EC 3.5.1.98]
- Hdac2 (110302836): histone deacetylase 2 [K06067; EC 3.5.1.98]
- Ppp1ca (110285541): serine/threonine-protein phosphatase PP1-alpha catalytic subunit [K06269; EC 3.1.3.16]
- 110288037: serine/threonine-protein phosphatase PP1-gamma catalytic subunit-like [K06269; EC 3.1.3.16]
- Ppp1cb (110294013): serine/threonine-protein phosphatase PP1-beta catalytic subunit [K06269; EC 3.1.3.16]
- Ppp1cc (110294931): serine/threonine-protein phosphatase PP1-gamma catalytic subunit [K06269; EC 3.1.3.16]
- Shc1 (110290710): SHC-transforming protein 1 isoform X1 [K06279]
- Camkk2 (110294191): calcium/calmodulin-dependent protein kinase kinase 2 isoform X1 [K07359; EC 2.7.11.17]
- Gnb3 (110295995): guanine nucleotide-binding protein G(I)/G(S)/G(T) subunit beta-3 [K07825]
- Gng2 (110309306): guanine nucleotide-binding protein G(I)/G(S)/G(O) subunit gamma-2 [K07826]
- Kras (110296194): GTPase KRas isoform X1 [K07827]
- Nras (110290873): GTPase NRas [K07828]
- Adcy5 (110311373): adenylate cyclase type 5 [K08045; EC 4.6.1.1]
- Slc18a2 (110285258): MFS transporter, DHA1 family, solute carrier family 18 (vesicular amine transporter), member A1/2 [K08155]
- Slc18a1 (110300754): MFS transporter, DHA1 family, solute carrier family 18 (vesicular amine transporter), member A1/2 [K08155]
- Araf (110287540): serine/threonine-protein kinase A-Raf isoform X1 [K08845; EC 2.7.11.1]
- Fosb (110298997): protein fosB isoform X1 [K09029]
- Creb5 (110296203): cyclic AMP-responsive element-binding protein 5 isoform X1 [K09047]
- Creb3l1 (110289497): cyclic AMP-responsive element-binding protein 3-like protein 1 isoform X2 [K09048]
- Creb3l4 (110291408): cyclic AMP-responsive element-binding protein 3-like protein 4 [K09048]
- Creb3 (110292754): cyclic AMP-responsive element-binding protein 3 [K09048]
- Creb3l2 (110296066): cyclic AMP-responsive element-binding protein 3-like protein 2 isoform X1 [K09048]
- Creb3l3 (110303337): cyclic AMP-responsive element-binding protein 3-like protein 3 [K09048]
- Atf6b (110312537): cyclic AMP-dependent transcription factor ATF-6 beta [K09049]
- 110286167: histone H2A-Bbd type 2/3-like [K11251]
- 110286184: histone H2A-Bbd type 2/3-like [K11251]
- 110286366: histone H2A-Bbd type 2/3-like [K11251]
- 110286981: histone H2A-like 1 [K11251]
- 110287310: histone H2A-like 1 [K11251]
- 110287434: histone H2A-like [K11251]
- 110289846: histone H2A-Bbd type 1 [K11251]
- 110291267: histone H2A type 2-B [K11251]
- H2ac20 (110291268): histone H2A type 2-C [K11251]
- 110293432: histone H2A.Z-like [K11251]
- 110294102: histone H2A.Z [K11251]
- H2aj (110296247): histone H2A.J [K11251]
- H2ax (110301573): histone H2AX [K11251]
- Macroh2a2 (110302660): core histone macro-H2A.2 [K11251]
- H2az2 (110305155): histone H2A.V isoform X1 [K11251]
- H2ac25 (110306126): histone H2A type 3 [K11251]
- Macroh2a1 (110307790): core histone macro-H2A.1 isoform X1 [K11251]
- 110307887: histone H2A type 1-B/E [K11251]
- 110308101: histone H2A type 1-B/E [K11251]
- 110308102: histone H2A type 1-J-like [K11251]
- 110308103: histone H2A type 1-B/E [K11251]
- 110308113: histone H2A type 1-F [K11251]
- 110308158: histone H2A type 2-C [K11251]
- 110308462: histone H2A type 1-H-like [K11251]
- 110308465: histone H2A type 1-B/E [K11251]
- 110308656: histone H2A type 1-B/E-like [K11251]
- 110286454: histone H2B type 3-A-like [K11252]
- 110291049: histone H2B type 2-F isoform X1 [K11252]
- 110291269: histone H2B type 2-E [K11252]
- 110305686: histone H2B type 3-A [K11252]
- H2bc26 (110306127): histone H2B type 3-B [K11252]
- 110308104: histone H2B type 1-F/J/L-like [K11252]
- 110308105: histone H2B type 1 isoform X1 [K11252]
- 110308107: histone H2B type 1-F/J/L [K11252]
- 110308108: histone H2B type 1-B [K11252]
- 110308159: histone H2B type 1-A [K11252]
- 110308608: histone H2B subacrosomal variant [K11252]
- 110308653: histone H2B type 1-like [K11252]
- 110308657: histone H2B type 1 [K11252]
- 110308660: histone H2B type 1-M isoform X2 [K11252]
- 110286628: histone H3.3-like [K11253]
- 110291881: uncharacterized protein LOC110291881 [K11253]
- 110296051: histone H3.3-like [K11253]
- H3-3a (110302282): histone H3.3 [K11253]
- H3-3b (110304652): histone H3.3 [K11253]
- H3-4 (110306125): histone H3.1 [K11253]
- 110308099: histone H3 [K11253]
- 110308109: histone H3, embryonic-like [K11253]
- H4c2 (110308110): histone H3 [K11253]
- 110308115: uncharacterized protein LOC110308115 [K11253]
- 110308654: histone H3 [K11253]
- 110308655: histone H3.1 [K11253]
- 115029089: histone H3 [K11253]
- 110288662: histone H4 [K11254]
- 110289164: histone H4-like [K11254]
- 110291270: histone H4 [K11254]
- 110296703: histone H4 [K11254]
- H4c9 (110307830): histone H4 [K11254]
- H4c1 (110308111): histone H3.1 [K11254]
- 110308112: histone H4 [K11254]
- 110308114: histone H4 [K11254]
- 110308658: histone H4 [K11254]
- Hat1 (110289364): histone acetyltransferase type B catalytic subunit [K11303; EC 2.3.1.48]
- Hdac3 (110285017): histone deacetylase 3 [K11404; EC 3.5.1.98]
- Hdac8 (110286600): histone deacetylase 8 [K11405; EC 3.5.1.98]
- Hdac4 (110302485): histone deacetylase 4 isoform X3 [K11406; EC 3.5.1.98]
- Hdac5 (110306113): histone deacetylase 5 isoform X1 [K11406; EC 3.5.1.98]
- Hdac6 (110286792): histone deacetylase 6 [K11407; EC 3.5.1.98]
- Hdac7 (110309989): histone deacetylase 7 isoform X1 [K11408; EC 3.5.1.98]
- Hdac9 (110306499): histone deacetylase 9 isoform X14 [K11409; EC 3.5.1.98]
- Hdac11 (110296218): histone deacetylase 11 [K11418; EC 3.5.1.98]
- Slc29a2 (110285609): solute carrier family 29 (equilibrative nucleoside transporter), member 1/2/3 [K15014]
- Slc29a3 (110303262): solute carrier family 29 (equilibrative nucleoside transporter), member 1/2/3 [K15014]
- Slc29a1 (110312478): solute carrier family 29 (equilibrative nucleoside transporter), member 1/2/3 [K15014]
- Ppp1r1b (110305717): protein phosphatase 1 regulatory subunit 1B [K15494]
- Pdyn (110290466): proenkephalin B (prodynorphin) [K15840]
- Pkia (110291637): cAMP-dependent protein kinase inhibitor alpha [K15985]
- Shc2 (110303444): SHC-transforming protein 2 [K17447]
- Shc3 (110308134): SHC-transforming protein 3 [K17448]
- Shc4 (110289726): SHC-transforming protein 4 [K17449]
- Hdac10 (110310901): polyamine deacetylase HDAC10 isoform X5 [K18671; EC 3.5.1.98]
